Coenzyme metabolism > coenzyme A biosynthesis > phosphopantetheine adenylyl transferase
Dioscorea dumetorum, MapMan bin assignment (PLAZA 5.0)

Identifier: 7.4.5
Parent bin: Coenzyme metabolism > coenzyme A biosynthesis

Genes assigned to this bin (2):
- DDU088G0007
- DDU689G0152
